Organism: Zostera marina
Source: MapMan bin assignment (PLAZA 5.0)

Genes assigned to this bin (6):
Zosma06g23830, Zosma05g28680, Zosma04g03700, Zosma02g09440, Zosma06g10760, Zosma04g05230

MapMan bin: RNA biosynthesis > RNA polymerase II-dependent transcription > transcription termination > R-loop removal > R-loop reader protein (ALBA1/2)
Identifier: 15.3.6.2.1
Parent bin: RNA biosynthesis > RNA polymerase II-dependent transcription > transcription termination > R-loop removal
